Prdm1
Organism: Rattus norvegicus (translated from human by orthology)
Evidence: text mining, prediction, high-throughput screens or automatic expansion of pathway diagrams; not curated as such by hand
Identifier: A0A096MJU6

Text-mined or predicted regulation:
- Prdm1 induces transcription of Prdm1 [ExTRI; PMID 12165517, 17046816, 17682124, 18535625, 18583325, 18725523, 19776388, 19828640, 20064451, 20176957, 24637363, 9110979]
- A0A0G2JXN7 induces transcription of Prdm1 [ExTRI, GEREDB; PMID 16919487, 20064451]
- A6HB98 induces transcription of Prdm1 [GEREDB; PMID 20478695]
- A6HC66 regulates transcription of Prdm1 [PAZAR, DoRothEA confidence D; PMID 21447827]
- A6HQV2 induces transcription of Prdm1 [GEREDB; PMID 19860666]
- Fos (Protein c-Fos) induces transcription of Prdm1 [GEREDB, PAZAR, DoRothEA confidence D; PMID 15944271]
- Transcription factors without a cited paper, each regulates transcription of Prdm1: A0A8I5ZMQ8, Esr1, Foxa1, Foxp1, Gata3, Mitf, Prdm14 [PAZAR, DoRothEA confidence D]; Batf, Jund, Rad21 [ENCODE-proximal]; E2f2 [RegNetwork, TRED, DoRothEA confidence D]; Eomes, Irf2, Mafg, Prox1, Stat5b, Zeb2 [ReMap, DoRothEA confidence D]; Ets1, Tfap2c [ARACNe-GTEx, PAZAR, DoRothEA confidence D]